A KEGG organism pathway
Organism: Qipengyuania algicola (Prokaryotes > Bacteria > Alphaproteobacteria > Qipengyuania)
The steps and any description are KEGG's general ones. This genome's genes are matched to them by orthology.
Only part of this genome's gene assignments is listed here.

Reaction sequence 1 (genes listed for only part of it)
(1) L-Methionine => S-Adenosyl-L-methionine. Orthophosphate + Diphosphate + S-Adenosyl-L-methionine <=> ATP + L-Methionine + H2O (R00177, EC 2.5.1.6). Catalysed by S-adenosylmethionine synthetase: metK (ACFCW2_06510).
(2) S-Adenosyl-L-methionine => S-Adenosyl-L-homocysteine. Reaction R04858.
(3) S-Adenosyl-L-homocysteine => L-Homocysteine. S-Adenosyl-L-homocysteine + H2O <=> Adenosine + L-Homocysteine (R00192, EC 3.13.2.1). Catalysed by adenosylhomocysteinase: ahcY (ACFCW2_13560).
(4) L-Serine + L-Homocysteine => L-Cystathionine. Reaction R01290.

Further reactions
- Tetrahydrofolate <=> 5,10-Methylenetetrahydrofolate. [Protein]-S8-aminomethyldihydrolipoyllysine + Tetrahydrofolate <=> Dihydrolipoylprotein + 5,10-Methylenetetrahydrofolate + Ammonia (R04125, EC 2.1.2.10). Catalysed by glycine cleavage system T protein (aminomethyltransferase): gcvT (ACFCW2_08315).
- 5,10-Methenyltetrahydrofolate => Folinic acid. Folinic acid <=> 5,10-Methenyltetrahydrofolate + H2O (R02300, EC 2.1.2.10). Catalysed by glycine cleavage system T protein (aminomethyltransferase): gcvT.
- 10-Formyltetrahydrofolate => Tetrahydrofolate. 10-Formyltetrahydrofolate + H2O <=> Formate + Tetrahydrofolate (R00944, EC 3.5.1.10). Catalysed by formyltetrahydrofolate deformylase: purU (ACFCW2_06765).

Other genes on the map
- lpdA (ACFCW2_10640): dihydrolipoyl dehydrogenase [K00382; EC 1.8.1.4]
- lpdA (ACFCW2_12340): dihydrolipoyl dehydrogenase [K00382; EC 1.8.1.4]

The pathway described above: One carbon pool by folate - Qipengyuania algicola
KEGG pathway qid00670
Class: Metabolism > Metabolism of cofactors and vitamins
